Nutrient uptake > nitrogen assimilation > nitrate assimilation
Digitaria exilis, MapMan bin assignment (PLAZA 5.0)

Identifier: 25.1.3
Parent bin: Nutrient uptake > nitrogen assimilation
Child terms with annotated genes: Nutrient uptake > nitrogen assimilation > nitrate assimilation > nitrate reductase (8); Nutrient uptake > nitrogen assimilation > nitrate assimilation > nitrite reductase (2)

Nutrient uptake > nitrogen assimilation > nitrate assimilation > nitrate reductase (8):
- Dexi6A01G0016700
- Dexi6B01G0014360
- Dexi1A01G0018750
- Dexi6A01G0016710
- Dexi1A01G0028000
- Dexi6B01G0014350
- Dexi1B01G0017390
- Dexi1B01G0027510

Nutrient uptake > nitrogen assimilation > nitrate assimilation > nitrite reductase (2):
- Dexi1B01G0027190
- DexiUA01G0003210
